Pathway: Thiamine metabolism - Roseomonas sp. FDAARGOS_362
KEGG pathway ros00730
Organism: Roseomonas sp. FDAARGOS_362 (Prokaryotes > Bacteria > Alphaproteobacteria > Roseomonas)
Derived from the reference map by orthology, which does not show that the pathway is active here.
Class: Metabolism > Metabolism of cofactors and vitamins

Thiamine biosynthesis, prokaryotes, AIR (+ DXP/tyrosine) => TMP/TPP (module M00127, partly present)
1. Sulfur-carrier protein => Adenylyl-[sulfur-carrier protein]. Reaction R07459. No gene is listed for this step.
2. Adenylyl-[sulfur-carrier protein] => Thiocarboxy-[sulfur-carrier protein]. Reaction R07461. No gene is listed for this step.
3. New starting compound: L-Tyrosine => Iminoglycine. Reaction R10246. No gene is listed for this step.
4. 1-Deoxy-D-xylulose 5-phosphate + Iminoglycine + Thiocarboxy-[sulfur-carrier protein] => 2-[(2R,5Z)-2-Carboxy-4-methylthiazol-5(2H)-ylidene]ethyl phosphate. 1-Deoxy-D-xylulose 5-phosphate + Iminoglycine + Thiocarboxy-[sulfur-carrier protein] <=> 2-[(2R,5Z)-2-Carboxy-4-methylthiazol-5(2H)-ylidene]ethyl phosphate + Sulfur-carrier protein + 2 H2O (R10247, EC 2.8.1.10). Catalysed by thiazole synthase: CTJ15_06205.
5. 2-[(2R,5Z)-2-Carboxy-4-methylthiazol-5(2H)-ylidene]ethyl phosphate => 2-(2-Carboxy-4-methylthiazol-5-yl)ethyl phosphate. Reaction R09977. No gene is listed for this step.
6. New starting compound: Aminoimidazole ribotide => 4-Amino-2-methyl-5-(phosphooxymethyl)pyrimidine. Aminoimidazole ribotide + S-Adenosyl-L-methionine <=> 4-Amino-2-methyl-5-(phosphooxymethyl)pyrimidine + 5'-Deoxyadenosine + L-Methionine + Formate + CO (R03472, EC 4.1.99.17). Catalysed by phosphomethylpyrimidine synthase: CTJ15_13365.
7. 4-Amino-2-methyl-5-(phosphooxymethyl)pyrimidine => 4-Amino-5-hydroxymethyl-2-methylpyrimidine diphosphate. ATP + 4-Amino-2-methyl-5-(phosphooxymethyl)pyrimidine <=> ADP + 4-Amino-5-hydroxymethyl-2-methylpyrimidine diphosphate (R04509, EC 2.7.4.7). Catalysed by hydroxymethylpyrimidine/phosphomethylpyrimidine kinase: thiD (CTJ15_06630).
8. 4-Amino-5-hydroxymethyl-2-methylpyrimidine diphosphate + 2-(2-Carboxy-4-methylthiazol-5-yl)ethyl phosphate => Thiamin monophosphate. 4-Amino-5-hydroxymethyl-2-methylpyrimidine diphosphate + 2-(2-Carboxy-4-methylthiazol-5-yl)ethyl phosphate <=> Thiamin monophosphate + Diphosphate + CO2 (R10712, EC 2.5.1.3). Catalysed by thiamine-phosphate pyrophosphorylase: thiE (CTJ15_06490).
9. Thiamin monophosphate => Thiamin diphosphate. ATP + Thiamin monophosphate <=> ADP + Thiamin diphosphate (R00617, EC 2.7.4.16). Catalysed by thiamine-monophosphate kinase: thiL (CTJ15_08640).

Thiamine salvage pathway, HMP/HET => TMP (module M00899, partly present)
1. 5-(2-Hydroxyethyl)-4-methylthiazole => 4-Methyl-5-(2-phosphooxyethyl)thiazole. Reaction R04448. No gene is listed for this step.
2. New starting compound: 4-Amino-5-hydroxymethyl-2-methylpyrimidine => 4-Amino-2-methyl-5-(phosphooxymethyl)pyrimidine. ATP + 4-Amino-5-hydroxymethyl-2-methylpyrimidine <=> ADP + 4-Amino-2-methyl-5-(phosphooxymethyl)pyrimidine (R03471, EC 2.7.1.49). Catalysed by hydroxymethylpyrimidine/phosphomethylpyrimidine kinase: thiD.
3. 4-Amino-2-methyl-5-(phosphooxymethyl)pyrimidine => 4-Amino-5-hydroxymethyl-2-methylpyrimidine diphosphate. Reaction R04509 (thiD), as in step 7 of module M00127.
4. 4-Amino-5-hydroxymethyl-2-methylpyrimidine diphosphate + 4-Methyl-5-(2-phosphooxyethyl)thiazole => Thiamin monophosphate. 4-Amino-5-hydroxymethyl-2-methylpyrimidine diphosphate + 4-Methyl-5-(2-phosphooxyethyl)thiazole <=> Diphosphate + Thiamin monophosphate (R03223, EC 2.5.1.3). Catalysed by thiamine-phosphate pyrophosphorylase: thiE.

Further reactions
- Thiamin diphosphate => Thiamin triphosphate. Thiamin diphosphate + ADP <=> Thiamin triphosphate + AMP (R11319, EC 2.7.4.3). Catalysed by adenylate kinase: CTJ15_22700.
- Thiamine => 4-Amino-5-hydroxymethyl-2-methylpyrimidine + 5-(2-Hydroxyethyl)-4-methylthiazole. Thiamine + H2O <=> 4-Amino-5-hydroxymethyl-2-methylpyrimidine + 5-(2-Hydroxyethyl)-4-methylthiazole + H+ (R02133, EC 3.5.99.2). Catalysed by thiaminase (transcriptional activator TenA): tenA (CTJ15_12210).
- 4-Amino-5-aminomethyl-2-methylpyrimidine => 4-Amino-5-hydroxymethyl-2-methylpyrimidine. 4-Amino-5-aminomethyl-2-methylpyrimidine + H2O <=> 4-Amino-5-hydroxymethyl-2-methylpyrimidine + Ammonia (R09993, EC 3.5.99.2). Catalysed by thiaminase (transcriptional activator TenA): tenA.
- D-Glyceraldehyde 3-phosphate + Pyruvate => 1-Deoxy-D-xylulose 5-phosphate. Pyruvate + D-Glyceraldehyde 3-phosphate <=> 1-Deoxy-D-xylulose 5-phosphate + CO2 (R05636, EC 2.2.1.7). Catalysed by 1-deoxy-D-xylulose-5-phosphate synthase: CTJ15_10135.
- [Enzyme]-cysteine + L-Cysteine => [Enzyme]-S-sulfanylcysteine. [Enzyme]-cysteine + L-Cysteine <=> [Enzyme]-S-sulfanylcysteine + L-Alanine (R07460, EC 2.8.1.7). Catalysed by cysteine desulfurase: CTJ15_12220, CTJ15_12225.

Compounds on the reference map, across all species
NAD+; Pyridoxal phosphate; Pyruvate; Glycine; Thiamin diphosphate; L-Tyrosine; L-Cysteine; D-Glyceraldehyde 3-phosphate; Thiamine; Thiamin monophosphate; 4-Amino-5-hydroxymethyl-2-methylpyrimidine; Thiamine acetic acid; Thiamin triphosphate; Aminoimidazole ribotide; 5-(2-Hydroxyethyl)-4-methylthiazole; 4-Methyl-5-(2-phosphooxyethyl)thiazole; 4-Amino-2-methyl-5-(phosphooxymethyl)pyrimidine; 4-Amino-5-hydroxymethyl-2-methylpyrimidine diphosphate; Thiamine aldehyde; 1-Deoxy-D-xylulose 5-phosphate; Iminoglycine; Sulfur-carrier protein; [Enzyme]-cysteine; [Enzyme]-S-sulfanylcysteine; Adenylyl-[sulfur-carrier protein]; Thiocarboxy-[sulfur-carrier protein]; N-Formyl-4-amino-5-aminomethyl-2-methylpyrimidine; 2-[(2R,5Z)-2-Carboxy-4-methylthiazol-5(2H)-ylidene]ethyl phosphate; 2-(2-Carboxy-4-methylthiazol-5-yl)ethyl phosphate; 4-Amino-5-aminomethyl-2-methylpyrimidine; ADP-5-ethyl-4-methylthiazole-2-carboxylate

Related pathways
- Glycolysis / Gluconeogenesis; Purine metabolism; Glycine, serine and threonine metabolism; Cysteine and methionine metabolism; Phenylalanine, tyrosine and tryptophan biosynthesis; Vitamin B6 metabolism
